# PRR16
Organism: Homo sapiens
Evidence: text mining, prediction, high-throughput screens or automatic expansion of pathway diagrams; not curated as such by hand
Identifier: Q569H4
Protein name: Protein Largen

Text-mined or predicted regulation:
Transcription factors without a cited paper, each regulates transcription of PRR16: CTCF, E2F4, EGR1, ESR1, FOS, FOXA1, FOXP1, GATA2, GATA3, MITF, STAT1, TFAP2C [PAZAR, DoRothEA confidence D]; DUX4, FOSL1, FOXO1, RUNX2, TEAD1 [ReMap, DoRothEA confidence D]; EP300, TAF1, TAF7, TBP [ENCODE-distal]; NANOG [HOCOMOCO, ReMap, DoRothEA confidence C]; SOX2 [PAZAR, ReMap, DoRothEA confidence B]